ecModel_batch_curated (Yeast-Species-GEMs, ec_Saccharomyces_eubayanus_GEM): Peroxisome
Organism: Saccharomyces eubayanus
125 reactions and 22 genes.

reaction | equation | compartment | EC | gene rule | PMID
acetyl-CoA C-acyltransferase (palmitoyl-CoA) | 3-oxooctadecanoyl-CoA + CoA → acetyl-CoA + palmitoyl-CoA | peroxisome | 2.3.1.16 | A0A0L8RH01_SACEU | -
carnitine O-acetyltransferase | (R)-carnitine + acetyl-CoA → CoA + O-acetylcarnitine | peroxisome | 2.3.1.7 | A0A0L8RCX7_SACEU | -
acyl-CoA oxidase (hexadecanoyl-CoA) | oxygen + palmitoyl-CoA → hexadec-2-enoyl-CoA + hydrogen peroxide | peroxisome | 1.3.3.6 | A0A0L8RJI5_SACEU | -
fatty-acid--CoA ligase (hexadecanoate) (reversible) | AMP + diphosphate + palmitoyl-CoA → ATP + CoA + palmitate | peroxisome | 6.2.1.3 | A0A0L8RKI1_SACEU | -
fatty-acid--CoA ligase (hexadecanoate) | ATP + CoA + palmitate → AMP + diphosphate + palmitoyl-CoA | peroxisome | 6.2.1.3 | A0A0L8RKI1_SACEU | -
acetyl-CoA C-acyltransferase (tetracosanoyl-CoA) | 3-oxohexacosanoyl-CoA + CoA → acetyl-CoA + tetracosanoyl-CoA | peroxisome | 2.3.1.16 | A0A0L8RH01_SACEU | -
acyl-CoA oxidase (tetracosanoyl-CoA) | oxygen + tetracosanoyl-CoA → hydrogen peroxide + trans-tetracos-2-enoyl-CoA | peroxisome | 1.3.3.6 | A0A0L8RJI5_SACEU | -
acetyl-CoA C-acyltransferase (myristoyl-CoA) | 3-oxopalmitoyl-CoA + CoA → acetyl-CoA + myristoyl-CoA | peroxisome | 2.3.1.16 | A0A0L8RH01_SACEU | -
acyl-CoA oxidase (tetradecanoyl-CoA) | myristoyl-CoA + oxygen → hydrogen peroxide + trans-tetradec-2-enoyl-CoA | peroxisome | 1.3.3.6 | A0A0L8RJI5_SACEU | -
fatty-acid--CoA ligase (tetradecanoate) (reversible) | AMP + diphosphate + myristoyl-CoA → ATP + CoA + myristate | peroxisome | 6.2.1.3 | A0A0L8RKI1_SACEU | -
fatty-acid--CoA ligase (tetradecanoate) | ATP + CoA + myristate → AMP + diphosphate + myristoyl-CoA | peroxisome | 6.2.1.3 | A0A0L8RKI1_SACEU | -
acetyl-CoA C-acyltransferase (lauroyl-CoA) | 3-oxotetradecanoyl-CoA + CoA → acetyl-CoA + lauroyl-CoA | peroxisome | 2.3.1.16 | A0A0L8RH01_SACEU | -
acyl-CoA oxidase (dodecanoyl-CoA) | lauroyl-CoA + oxygen → hydrogen peroxide + trans-dodec-2-enoyl-CoA | peroxisome | 1.3.3.6 | A0A0L8RJI5_SACEU | -
fatty-acid--CoA ligase (dodecanoate) (reversible) | AMP + diphosphate + lauroyl-CoA → ATP + CoA + laurate | peroxisome | 6.2.1.3 | A0A0L8RKI1_SACEU | -
fatty-acid--CoA ligase (dodecanoate) | ATP + CoA + laurate → AMP + diphosphate + lauroyl-CoA | peroxisome | 6.2.1.3 | A0A0L8RKI1_SACEU | -
acetyl-CoA C-acyltransferase (octanoyl-CoA) | 3-oxodecanoyl-CoA + CoA → acetyl-CoA + octanoyl-CoA | peroxisome | 2.3.1.16 | A0A0L8RH01_SACEU | -
acyl-CoA oxidase (octanoyl-CoA) | octanoyl-CoA + oxygen → hydrogen peroxide + trans-oct-2-enoyl-CoA | peroxisome | 1.3.3.6 | A0A0L8RJI5_SACEU | -
fatty-acid--CoA ligase (octanoate) (reversible) | AMP + diphosphate + octanoyl-CoA → ATP + CoA + octanoate | peroxisome | 6.2.1.3 | A0A0L8RKI1_SACEU | -
fatty-acid--CoA ligase (octanoate) | ATP + CoA + octanoate → AMP + diphosphate + octanoyl-CoA | peroxisome | 6.2.1.3 | A0A0L8RKI1_SACEU | -
acetyl-CoA C-acyltransferase (decanoyl-CoA) | 3-oxolauroyl-CoA + CoA → acetyl-CoA + decanoyl-CoA | peroxisome | 2.3.1.16 | A0A0L8RH01_SACEU | -
acyl-CoA oxidase (decanoyl-CoA) | decanoyl-CoA + oxygen → hydrogen peroxide + trans-dec-2-enoyl-CoA | peroxisome | 1.3.3.6 | A0A0L8RJI5_SACEU | -
fatty-acid--CoA ligase (decanoate) (reversible) | AMP + decanoyl-CoA + diphosphate → ATP + CoA + decanoate | peroxisome | 6.2.1.3 | A0A0L8RKI1_SACEU | -
fatty-acid--CoA ligase (decanoate) | ATP + CoA + decanoate → AMP + decanoyl-CoA + diphosphate | peroxisome | 6.2.1.3 | A0A0L8RKI1_SACEU | -
alanine glyoxylate aminotransferase | glyoxylate + L-alanine → L-glycine + pyruvate | cytoplasm | 2.6.1.44 | A0A0L8RKW9_SACEU | -
carnitine O-acetyltransferase | (R)-carnitine + acetyl-CoA → CoA + O-acetylcarnitine | cytoplasm | 2.3.1.7 | A0A0L8RLW7_SACEU or Saccharomyces_eubayanus@Seq_2431 or A0A0L8RLD2_SACEU | -
carnitine O-acetyltransferase | CoA + O-acetylcarnitine → (R)-carnitine + acetyl-CoA | mitochondrion | 2.3.1.7 | A0A0L8RCX7_SACEU | -
NAD diphosphatase | H2O + NAD → AMP + 2 H+ + NMN | peroxisome | 3.6.1.22 | A0A0L8RJC9_SACEU | -
acetyl-CoA C-acyltransferase (acetyl-CoA) | CoA + acetoacetyl-CoA → 2 acetyl-CoA | peroxisome | 2.3.1.16 | A0A0L8RH01_SACEU | -
acetyl-CoA C-acyltransferase (butanoyl-CoA) | CoA + 3-oxohexanoyl-CoA → acetyl-CoA + butanoyl-CoA | peroxisome | 2.3.1.16 | A0A0L8RH01_SACEU | -
acyl-CoA oxidase (butanoyl-CoA) | oxygen + butanoyl-CoA → hydrogen peroxide + but-2-enoyl-CoA | peroxisome | 1.3.3.6 | A0A0L8RJI5_SACEU | -
acetyl-CoA C-acyltransferase (hexanoyl-CoA) | CoA + 3-oxooctanoyl-CoA → acetyl-CoA + hexanoyl-CoA | peroxisome | 2.3.1.16 | A0A0L8RH01_SACEU | -
acyl-CoA oxidase (hexanoyl-CoA) | oxygen + hexanoyl-CoA → hydrogen peroxide + trans-hex-2-enoyl-CoA | peroxisome | 1.3.3.6 | A0A0L8RJI5_SACEU | -
acetyl-CoA C-acyltransferase (stearoyl-CoA) | CoA + 3-oxoicosanoyl-CoA → acetyl-CoA + stearoyl-CoA | peroxisome | 2.3.1.16 | A0A0L8RH01_SACEU | -
acyl-CoA oxidase (octadecanoyl-CoA) | oxygen + stearoyl-CoA → hydrogen peroxide + trans-octadec-2-enoyl-CoA | peroxisome | 1.3.3.6 | A0A0L8RJI5_SACEU | -
fatty-acid--CoA ligase (octadecanoate), peroxisome (reversible) | AMP + diphosphate + stearoyl-CoA → ATP + CoA + stearate | peroxisome | 6.2.1.3 | A0A0L8RKI1_SACEU | -
fatty-acid--CoA ligase (octadecanoate), peroxisome | ATP + CoA + stearate → AMP + diphosphate + stearoyl-CoA | peroxisome | 6.2.1.3 | A0A0L8RKI1_SACEU | -
acetyl-CoA C-acyltransferase (icosanoyl-CoA) | CoA + 3-oxodocosanoyl-CoA → acetyl-CoA + icosanoyl-CoA | peroxisome | 2.3.1.16 | A0A0L8RH01_SACEU | -
acyl-CoA oxidase (icosanoyl-CoA) | oxygen + icosanoyl-CoA → hydrogen peroxide + trans-icos-2-enoyl-CoA | peroxisome | 1.3.3.6 | A0A0L8RJI5_SACEU | -
acetyl-CoA C-acyltransferase (docosanoyl-CoA) | CoA + 3-oxotetracosanoyl-CoA → acetyl-CoA + docosanoyl-CoA | peroxisome | 2.3.1.16 | A0A0L8RH01_SACEU | -
acyl-CoA oxidase (docosanoyl-CoA) | oxygen + docosanoyl-CoA → hydrogen peroxide + trans-docos-2-enoyl-CoA | peroxisome | 1.3.3.6 | A0A0L8RJI5_SACEU | -
acetyl-CoA C-acyltransferase (cis-tetradec-7-enoyl-CoA) | CoA + 3-oxo-cis-hexadec-9-enoyl-CoA → acetyl-CoA + cis-tetradec-7-enoyl-CoA | peroxisome | 2.3.1.16 | A0A0L8RH01_SACEU | -
acyl-CoA oxidase (cis-tetradec-7-enoyl-CoA) | oxygen + cis-tetradec-7-enoyl-CoA → hydrogen peroxide + trans-2,cis-7-tetradecadienoyl-CoA | peroxisome | 1.3.3.6 | A0A0L8RJI5_SACEU | -
acetyl-CoA C-acyltransferase (cis-dodec-5-enoyl-CoA) | CoA + 3-oxo-cis-tetradec-7-enoyl-CoA → acetyl-CoA + cis-dodec-5-enoyl-CoA | peroxisome | 2.3.1.16 | A0A0L8RH01_SACEU | -
acyl-CoA oxidase (cis-dodec-5-enoyl-CoA) | oxygen + cis-dodec-5-enoyl-CoA → hydrogen peroxide + trans-2,cis-5-dodecadienoyl-CoA | peroxisome | 1.3.3.6 | A0A0L8RJI5_SACEU | -
delta3,delta2-enoyl-CoA isomerase (trans-2,cis-5-dodecadienoyl-CoA) | trans-2,cis-5-dodecadienoyl-CoA → trans-3,cis-5-dodecadienoyl-CoA | peroxisome | 5.3.3.8 | A0A0L8RBW4_SACEU or A0A0L8REU7_SACEU | -
acetyl-CoA C-acyltransferase (cis-dec-3-enoyl-CoA) | CoA + 3-oxo-cis-dodec-5-enoyl-CoA → acetyl-CoA + cis-dec-3-enoyl-CoA | peroxisome | 2.3.1.16 | A0A0L8RH01_SACEU | -
delta3,delta2-enoyl-CoA isomerase (cis-dec-3-enoyl-CoA) | cis-dec-3-enoyl-CoA → trans-dec-2-enoyl-CoA | peroxisome | 5.3.3.8 | A0A0L8RBW4_SACEU or A0A0L8REU7_SACEU | -
acetyl-CoA C-acyltransferase (cis-hexadec-7-enoyl-CoA) | CoA + 3-oxo-cis-octadec-9-enoyl-CoA → acetyl-CoA + cis-hexadec-7-enoyl-CoA | peroxisome | 2.3.1.16 | A0A0L8RH01_SACEU | -
acyl-CoA oxidase (cis-hexadec-7-enoyl-CoA) | oxygen + cis-hexadec-7-enoyl-CoA → hydrogen peroxide + trans-2,cis-7-hexadecadienoyl-CoA | peroxisome | 1.3.3.6 | A0A0L8RJI5_SACEU | -
acetyl-CoA C-acyltransferase (cis-tetradec-5-enoyl-CoA) | CoA + 3-oxo-cis-hexadec-7-enoyl-CoA → acetyl-CoA + cis-tetradec-5-enoyl-CoA | peroxisome | 2.3.1.16 | A0A0L8RH01_SACEU | -
acyl-CoA oxidase (cis-tetradec-5-enoyl-CoA) | oxygen + cis-tetradec-5-enoyl-CoA → hydrogen peroxide + trans-2,cis-5-tetradecadienoyl-CoA | peroxisome | 1.3.3.6 | A0A0L8RJI5_SACEU | -
delta3,delta2-enoyl-CoA isomerase (trans-2,cis-5-tetradecadienoyl-CoA) | trans-2,cis-5-tetradecadienoyl-CoA → trans-3,cis-5-tetradecadienoyl-CoA | peroxisome | 5.3.3.8 | A0A0L8RBW4_SACEU or A0A0L8REU7_SACEU | -
acetyl-CoA C-acyltransferase (cis-dodec-3-enoyl-CoA) | CoA + 3-oxo-cis-tetradec-5-enoyl-CoA → acetyl-CoA + cis-dodec-3-enoyl-CoA | peroxisome | 2.3.1.16 | A0A0L8RH01_SACEU | -
delta3,delta2-enoyl-CoA isomerase (cis-dodec-3-enoyl-CoA) | cis-dodec-3-enoyl-CoA → trans-dodec-2-enoyl-CoA | peroxisome | 5.3.3.8 | A0A0L8RBW4_SACEU or A0A0L8REU7_SACEU | -
2,4-dienoyl-CoA reductase (trans-2,trans-4-dodecadienoyl-CoA) | H+ + NADPH + trans-2,trans-4-dodecadienoyl-CoA → NADP(+) + trans-dodec-3-enoyl-CoA | peroxisome | 1.3.1.34 | A0A0L8RC01_SACEU | -
isocitrate dehydrogenase (NADP+), peroxisomal (arm) | isocitrate + NADP(+) → pmet_r_0661 | peroxisome | - | A0A0L8RER2_SACEU or A0A0L8RD82_SACEU or A0A0L8RMC1_SACEU | -
isocitrate dehydrogenase (NADP+), peroxisomal (No1) | 4.7646e-06 prot_A0A0L8RER2 [cytoplasm] + pmet_r_0661 [peroxisome] → 2-oxoglutarate [peroxisome] + CO2 [peroxisome] + NADPH [peroxisome] | several | - | A0A0L8RER2_SACEU | -
isocitrate dehydrogenase (NADP+), peroxisomal (No2) | 4.7646e-06 prot_A0A0L8RD82 [cytoplasm] + pmet_r_0661 [peroxisome] → 2-oxoglutarate [peroxisome] + CO2 [peroxisome] + NADPH [peroxisome] | several | - | A0A0L8RD82_SACEU | -
isocitrate dehydrogenase (NADP+), peroxisomal (No3) | 4.7646e-06 prot_A0A0L8RMC1 [cytoplasm] + pmet_r_0661 [peroxisome] → 2-oxoglutarate [peroxisome] + CO2 [peroxisome] + NADPH [peroxisome] | several | - | A0A0L8RMC1_SACEU | -
delta3,delta2-enoyl-CoA isomerase (trans-dodec-3-enoyl-CoA) | trans-dodec-3-enoyl-CoA → trans-dodec-2-enoyl-CoA | peroxisome | 5.3.3.8 | A0A0L8RBW4_SACEU or A0A0L8REU7_SACEU | -
2,4-dienoyl-CoA reductase (trans-2,trans-4-tetradecadienoyl-CoA) | H+ + NADPH + trans-2,trans-4-tetradecadienoyl-CoA → NADP(+) + trans-tetradec-3-enoyl-CoA | peroxisome | 1.3.1.34 | A0A0L8RC01_SACEU | -
delta3,delta2-enoyl-CoA isomerase (trans-tetradec-3-enoyl-CoA) | trans-tetradec-3-enoyl-CoA → trans-tetradec-2-enoyl-CoA | peroxisome | 5.3.3.8 | A0A0L8RBW4_SACEU or A0A0L8REU7_SACEU | -
fatty acyl-CoA transport via ABC system (C12:0) | ATP [cytoplasm] + H2O [cytoplasm] + lauroyl-CoA [cytoplasm] → ADP [cytoplasm] + H+ [cytoplasm] + lauroyl-CoA [peroxisome] + phosphate [cytoplasm] | several | - | A0A0L8RFD6_SACEU and A0A0L8RAG0_SACEU | -
fatty acyl-CoA transport via ABC system (C14:0) | ATP [cytoplasm] + H2O [cytoplasm] + myristoyl-CoA [cytoplasm] → ADP [cytoplasm] + H+ [cytoplasm] + myristoyl-CoA [peroxisome] + phosphate [cytoplasm] | several | - | A0A0L8RFD6_SACEU and A0A0L8RAG0_SACEU | -
fatty acyl-CoA transport via ABC system (C16:0) | ATP [cytoplasm] + H2O [cytoplasm] + palmitoyl-CoA [cytoplasm] → ADP [cytoplasm] + H+ [cytoplasm] + palmitoyl-CoA [peroxisome] + phosphate [cytoplasm] | several | - | A0A0L8RFD6_SACEU and A0A0L8RAG0_SACEU | -
fatty acyl-CoA transport via ABC system (C16:1) | ATP [cytoplasm] + H2O [cytoplasm] + palmitoleoyl-CoA(4-) [cytoplasm] → ADP [cytoplasm] + H+ [cytoplasm] + phosphate [cytoplasm] + palmitoleoyl-CoA(4-) [peroxisome] | several | - | A0A0L8RFD6_SACEU and A0A0L8RAG0_SACEU | -
acyl-CoA oxidase (palmitoleoyl-CoA) | oxygen + palmitoleoyl-CoA(4-) → hydrogen peroxide + trans-2,cis-9-hexadecadienoyl-CoA | peroxisome | 1.3.3.6 | A0A0L8RJI5_SACEU | -
fatty-acid--CoA ligase (hexadecenoate), peroxisome (reversible) | AMP + diphosphate + palmitoleoyl-CoA(4-) → ATP + CoA + palmitoleate | peroxisome | 6.2.1.3 | A0A0L8RKI1_SACEU | -
fatty-acid--CoA ligase (hexadecenoate), peroxisome | ATP + CoA + palmitoleate → AMP + diphosphate + palmitoleoyl-CoA(4-) | peroxisome | 6.2.1.3 | A0A0L8RKI1_SACEU | -
fatty acyl-CoA transport via ABC system (C18:0) | ATP [cytoplasm] + H2O [cytoplasm] + stearoyl-CoA [cytoplasm] → ADP [cytoplasm] + H+ [cytoplasm] + phosphate [cytoplasm] + stearoyl-CoA [peroxisome] | several | - | A0A0L8RFD6_SACEU and A0A0L8RAG0_SACEU | -
fatty acyl-CoA transport via ABC system (C18:1) | ATP [cytoplasm] + H2O [cytoplasm] + oleoyl-CoA [cytoplasm] → ADP [cytoplasm] + H+ [cytoplasm] + oleoyl-CoA [peroxisome] + phosphate [cytoplasm] | several | - | A0A0L8RFD6_SACEU and A0A0L8RAG0_SACEU | -
acyl-CoA oxidase (oleoyl-CoA) | oleoyl-CoA + oxygen → hydrogen peroxide + trans-2,cis-9-octadecadienoyl-CoA | peroxisome | 1.3.3.6 | A0A0L8RJI5_SACEU | -
fatty-acid--CoA ligase (octadecenoate), peroxisome (reversible) | AMP + diphosphate + oleoyl-CoA → ATP + CoA + oleate | peroxisome | 6.2.1.3 | A0A0L8RKI1_SACEU | -
fatty-acid--CoA ligase (octadecenoate), peroxisome | ATP + CoA + oleate → AMP + diphosphate + oleoyl-CoA | peroxisome | 6.2.1.3 | A0A0L8RKI1_SACEU | -
fatty acyl-CoA transport via ABC system (C20:0) | ATP [cytoplasm] + H2O [cytoplasm] + icosanoyl-CoA [cytoplasm] → ADP [cytoplasm] + H+ [cytoplasm] + phosphate [cytoplasm] + icosanoyl-CoA [peroxisome] | several | - | A0A0L8RFD6_SACEU and A0A0L8RAG0_SACEU | -
fatty acyl-CoA transport via ABC system (C22:0) | ATP [cytoplasm] + H2O [cytoplasm] + docosanoyl-CoA [cytoplasm] → ADP [cytoplasm] + H+ [cytoplasm] + phosphate [cytoplasm] + docosanoyl-CoA [peroxisome] | several | - | A0A0L8RFD6_SACEU and A0A0L8RAG0_SACEU | -
fatty acyl-CoA transport via ABC system (C24:0) | ATP [cytoplasm] + H2O [cytoplasm] + tetracosanoyl-CoA [cytoplasm] → ADP [cytoplasm] + H+ [cytoplasm] + phosphate [cytoplasm] + tetracosanoyl-CoA [peroxisome] | several | - | A0A0L8RFD6_SACEU and A0A0L8RAG0_SACEU | -
fatty acyl-CoA transport via ABC system (C26:0) | ATP [cytoplasm] + H2O [cytoplasm] + hexacosanoyl-CoA [cytoplasm] → ADP [cytoplasm] + H+ [cytoplasm] + hexacosanoyl-CoA [peroxisome] + phosphate [cytoplasm] | several | - | A0A0L8RFD6_SACEU and A0A0L8RAG0_SACEU | -
acyl-CoA oxidase (hexacosanoyl-CoA) | hexacosanoyl-CoA + oxygen → hydrogen peroxide + trans-hexacos-2-enoyl-CoA | peroxisome | 1.3.3.6 | A0A0L8RJI5_SACEU | -
catalase (No1) | 2 hydrogen peroxide + 2.2222e-09 prot_A0A0L8RK92 → 2 H2O + oxygen | cytoplasm | - | A0A0L8RK92_SACEU | -
catalase (No1) | 2 hydrogen peroxide [peroxisome] + 2.2222e-09 prot_A0A0L8RPJ1 [cytoplasm] → 2 H2O [peroxisome] + oxygen [peroxisome] | several | - | A0A0L8RPJ1_SACEU | -
isocitrate dehydrogenase (NADP) (arm) | isocitrate + NADP(+) → pmet_r_0659 | cytoplasm | - | A0A0L8RER2_SACEU or A0A0L8RD82_SACEU or A0A0L8RMC1_SACEU | -
isocitrate dehydrogenase (NADP) (No1) | pmet_r_0659 + 4.7646e-06 prot_A0A0L8RER2 → 2-oxoglutarate + CO2 + NADPH | cytoplasm | - | A0A0L8RER2_SACEU | -
isocitrate dehydrogenase (NADP) (No2) | pmet_r_0659 + 4.7646e-06 prot_A0A0L8RD82 → 2-oxoglutarate + CO2 + NADPH | cytoplasm | - | A0A0L8RD82_SACEU | -
isocitrate dehydrogenase (NADP) (No3) | pmet_r_0659 + 4.7646e-06 prot_A0A0L8RMC1 → 2-oxoglutarate + CO2 + NADPH | cytoplasm | - | A0A0L8RMC1_SACEU | -
mevalonate kinase (atp) (No1) | (R)-mevalonate + ATP + 1.2684e-05 prot_A0A0L8RDM3 → (R)-5-phosphomevalonic acid + ADP + H+ | cytoplasm | - | A0A0L8RDM3_SACEU | -
mevalonate kinase (ctp) (No1) | (R)-mevalonate + CTP + 1.2684e-05 prot_A0A0L8RDM3 → (R)-5-phosphomevalonic acid + CDP + H+ | cytoplasm | - | A0A0L8RDM3_SACEU | -
mevalonate kinase (gtp) (No1) | (R)-mevalonate + GTP + 1.2684e-05 prot_A0A0L8RDM3 → (R)-5-phosphomevalonic acid + GDP + H+ | cytoplasm | - | A0A0L8RDM3_SACEU | -
mevalonate kinase (UTP) (No1) | (R)-mevalonate + UTP + 1.2684e-05 prot_A0A0L8RDM3 → (R)-5-phosphomevalonic acid + H+ + UDP | cytoplasm | - | A0A0L8RDM3_SACEU | -
isocitrate dehydrogenase (arm) | isocitrate + NADP(+) → pmet_r_2131 | mitochondrion | - | A0A0L8RER2_SACEU or A0A0L8RD82_SACEU or A0A0L8RMC1_SACEU | -
isocitrate dehydrogenase (No1) | 4.7646e-06 prot_A0A0L8RER2 [cytoplasm] + pmet_r_2131 [mitochondrion] → 2-oxoglutarate [mitochondrion] + CO2 [mitochondrion] + NADPH [mitochondrion] | several | - | A0A0L8RER2_SACEU | -
isocitrate dehydrogenase (No2) | 4.7646e-06 prot_A0A0L8RD82 [cytoplasm] + pmet_r_2131 [mitochondrion] → 2-oxoglutarate [mitochondrion] + CO2 [mitochondrion] + NADPH [mitochondrion] | several | - | A0A0L8RD82_SACEU | -
isocitrate dehydrogenase (No3) | 4.7646e-06 prot_A0A0L8RMC1 [cytoplasm] + pmet_r_2131 [mitochondrion] → 2-oxoglutarate [mitochondrion] + CO2 [mitochondrion] + NADPH [mitochondrion] | several | - | A0A0L8RMC1_SACEU | -
fatty-acid--CoA ligase (dodecanoate), ER membrane | CoA + ATP + laurate → lauroyl-CoA + AMP + diphosphate | endoplasmic reticulum membrane | 6.2.1.3 | A0A0L8REC8_SACEU or A0A0L8RBG6_SACEU | -
fatty-acid--CoA ligase (dodecanoate), ER membrane (reversible) | lauroyl-CoA + AMP + diphosphate → CoA + ATP + laurate | endoplasmic reticulum membrane | 6.2.1.3 | A0A0L8REC8_SACEU or A0A0L8RBG6_SACEU | -
fatty-acid--CoA ligase (tetradecanoate), ER membrane | CoA + ATP + myristate → myristoyl-CoA + AMP + diphosphate | endoplasmic reticulum membrane | 6.2.1.3 | A0A0L8REC8_SACEU or A0A0L8RBG6_SACEU | -
fatty-acid--CoA ligase (tetradecanoate), ER membrane (reversible) | myristoyl-CoA + AMP + diphosphate → CoA + ATP + myristate | endoplasmic reticulum membrane | 6.2.1.3 | A0A0L8REC8_SACEU or A0A0L8RBG6_SACEU | -
fatty-acid--CoA ligase (hexadecanoate), ER membrane | CoA + ATP + palmitate → palmitoyl-CoA + AMP + diphosphate | endoplasmic reticulum membrane | 6.2.1.3 | A0A0L8REC8_SACEU or A0A0L8RBG6_SACEU | -
fatty-acid--CoA ligase (hexadecanoate), ER membrane (reversible) | palmitoyl-CoA + AMP + diphosphate → CoA + ATP + palmitate | endoplasmic reticulum membrane | 6.2.1.3 | A0A0L8REC8_SACEU or A0A0L8RBG6_SACEU | -
fatty-acid--CoA ligase (hexadecenoate), ER membrane | CoA + ATP + palmitoleate → palmitoleoyl-CoA(4-) + AMP + diphosphate | endoplasmic reticulum membrane | 6.2.1.3 | A0A0L8REC8_SACEU or A0A0L8RBG6_SACEU | -
fatty-acid--CoA ligase (hexadecenoate), ER membrane (reversible) | palmitoleoyl-CoA(4-) + AMP + diphosphate → CoA + ATP + palmitoleate | endoplasmic reticulum membrane | 6.2.1.3 | A0A0L8REC8_SACEU or A0A0L8RBG6_SACEU | -
fatty-acid--CoA ligase (octadecanoate), ER membrane | CoA + ATP + stearate → stearoyl-CoA + AMP + diphosphate | endoplasmic reticulum membrane | 6.2.1.3 | A0A0L8REC8_SACEU or A0A0L8RBG6_SACEU | -
fatty-acid--CoA ligase (octadecanoate), ER membrane (reversible) | stearoyl-CoA + AMP + diphosphate → CoA + ATP + stearate | endoplasmic reticulum membrane | 6.2.1.3 | A0A0L8REC8_SACEU or A0A0L8RBG6_SACEU | -
fatty-acid--CoA ligase (octadecenoate), ER membrane | CoA + ATP + oleate → oleoyl-CoA + AMP + diphosphate | endoplasmic reticulum membrane | 6.2.1.3 | A0A0L8REC8_SACEU or A0A0L8RBG6_SACEU | -
fatty-acid--CoA ligase (octadecenoate), ER membrane (reversible) | oleoyl-CoA + AMP + diphosphate → CoA + ATP + oleate | endoplasmic reticulum membrane | 6.2.1.3 | A0A0L8REC8_SACEU or A0A0L8RBG6_SACEU | -
fatty-acid--CoA ligase (dodecanoate), lipid particle | CoA + ATP + laurate → diphosphate + AMP + lauroyl-CoA | lipid particle | 6.2.1.3 | A0A0L8REC8_SACEU or A0A0L8RBG6_SACEU | -
fatty-acid--CoA ligase (dodecanoate), lipid particle (reversible) | diphosphate + AMP + lauroyl-CoA → CoA + ATP + laurate | lipid particle | 6.2.1.3 | A0A0L8REC8_SACEU or A0A0L8RBG6_SACEU | -
fatty-acid--CoA ligase (tetradecanoate), lipid particle | CoA + ATP + myristate → diphosphate + AMP + myristoyl-CoA | lipid particle | 6.2.1.3 | A0A0L8REC8_SACEU or A0A0L8RBG6_SACEU | -
fatty-acid--CoA ligase (tetradecanoate), lipid particle (reversible) | diphosphate + AMP + myristoyl-CoA → CoA + ATP + myristate | lipid particle | 6.2.1.3 | A0A0L8REC8_SACEU or A0A0L8RBG6_SACEU | -
fatty-acid--CoA ligase (hexadecanoate), lipid particle | CoA + ATP + palmitate → diphosphate + AMP + palmitoyl-CoA | lipid particle | 6.2.1.3 | A0A0L8REC8_SACEU or A0A0L8RBG6_SACEU | -
fatty-acid--CoA ligase (hexadecanoate), lipid particle (reversible) | diphosphate + AMP + palmitoyl-CoA → CoA + ATP + palmitate | lipid particle | 6.2.1.3 | A0A0L8REC8_SACEU or A0A0L8RBG6_SACEU | -
fatty-acid--CoA ligase (hexadecenoate), lipid particle | CoA + ATP + palmitoleate → diphosphate + AMP + palmitoleoyl-CoA(4-) | lipid particle | 6.2.1.3 | A0A0L8REC8_SACEU or A0A0L8RBG6_SACEU | -
fatty-acid--CoA ligase (hexadecenoate), lipid particle (reversible) | diphosphate + AMP + palmitoleoyl-CoA(4-) → CoA + ATP + palmitoleate | lipid particle | 6.2.1.3 | A0A0L8REC8_SACEU or A0A0L8RBG6_SACEU | -
fatty-acid--CoA ligase (octadecanoate), lipid particle | CoA + ATP + stearate → diphosphate + AMP + stearoyl-CoA | lipid particle | 6.2.1.3 | A0A0L8REC8_SACEU or A0A0L8RBG6_SACEU | -
fatty-acid--CoA ligase (octadecanoate), lipid particle (reversible) | diphosphate + AMP + stearoyl-CoA → CoA + ATP + stearate | lipid particle | 6.2.1.3 | A0A0L8REC8_SACEU or A0A0L8RBG6_SACEU | -
fatty-acid--CoA ligase (octadecenoate), lipid particle | CoA + ATP + oleate → diphosphate + AMP + oleoyl-CoA | lipid particle | 6.2.1.3 | A0A0L8REC8_SACEU or A0A0L8RBG6_SACEU | -
fatty-acid--CoA ligase (octadecenoate), lipid particle (reversible) | diphosphate + AMP + oleoyl-CoA → CoA + ATP + oleate | lipid particle | 6.2.1.3 | A0A0L8REC8_SACEU or A0A0L8RBG6_SACEU | -
fatty-acid--CoA ligase (arachidate), cell envelope | ATP + CoA + arachidate → AMP + diphosphate + icosanoyl-CoA | cell envelope | 6.2.1.3 | A0A0L8REC8_SACEU or A0A0L8RBG6_SACEU | -
fatty-acid--CoA ligase (arachidate), cell envelope (reversible) | AMP + diphosphate + icosanoyl-CoA → ATP + CoA + arachidate | cell envelope | 6.2.1.3 | A0A0L8REC8_SACEU or A0A0L8RBG6_SACEU | -
fatty-acid--CoA ligase (behenate), cell envelope | ATP + CoA + behenate → AMP + diphosphate + docosanoyl-CoA | cell envelope | 6.2.1.3 | A0A0L8REC8_SACEU or A0A0L8RBG6_SACEU | -
fatty-acid--CoA ligase (behenate), cell envelope (reversible) | AMP + diphosphate + docosanoyl-CoA → ATP + CoA + behenate | cell envelope | 6.2.1.3 | A0A0L8REC8_SACEU or A0A0L8RBG6_SACEU | -
fatty-acid--CoA ligase (lignoceric acid), cell envelope | ATP + CoA + lignoceric acid → AMP + diphosphate + tetracosanoyl-CoA | cell envelope | 6.2.1.3 | A0A0L8REC8_SACEU or A0A0L8RBG6_SACEU | -
fatty-acid--CoA ligase (lignoceric acid), cell envelope (reversible) | AMP + diphosphate + tetracosanoyl-CoA → ATP + CoA + lignoceric acid | cell envelope | 6.2.1.3 | A0A0L8REC8_SACEU or A0A0L8RBG6_SACEU | -
fatty-acid--CoA ligase (cerotic acid), cell envelope | ATP + CoA + cerotic acid → AMP + diphosphate + hexacosanoyl-CoA | cell envelope | 6.2.1.3 | A0A0L8REC8_SACEU or A0A0L8RBG6_SACEU | -
fatty-acid--CoA ligase (cerotic acid), cell envelope (reversible) | AMP + diphosphate + hexacosanoyl-CoA → ATP + CoA + cerotic acid | cell envelope | 6.2.1.3 | A0A0L8REC8_SACEU or A0A0L8RBG6_SACEU | -

Genes: A0A0L8RH01_SACEU, A0A0L8RJI5_SACEU, A0A0L8RKW9_SACEU, A0A0L8RLW7_SACEU, Saccharomyces_eubayanus@Seq_2431, A0A0L8RLD2_SACEU, A0A0L8RCX7_SACEU, A0A0L8RKI1_SACEU, A0A0L8RJC9_SACEU, A0A0L8REC8_SACEU, A0A0L8RBG6_SACEU, A0A0L8RBW4_SACEU, A0A0L8REU7_SACEU, A0A0L8RC01_SACEU, A0A0L8RFD6_SACEU, A0A0L8RAG0_SACEU, A0A0L8RK92_SACEU, A0A0L8RPJ1_SACEU, A0A0L8RER2_SACEU, A0A0L8RD82_SACEU, A0A0L8RMC1_SACEU, A0A0L8RDM3_SACEU